IMP biosynthesis via de novo pathway in Dactylococcopsis salina PCC 8305

Class: Purine metabolism. Proteins placed by automatic annotation (unreviewed entries).

Sub-pathway: IMP from 5-formamido-1-(5-phospho-D-ribosyl)imidazole-4-carboxamide
Step 1 of 1: IMP cyclohydrolase (EC 3.5.4.10); phosphoribosylaminoimidazolecarboxamide formyltransferase (EC 2.1.2.3). Genes: purH (Dacsa_3471, K9YYG1)
  IMP + H2O = 5-formamido-1-(5-phospho-D-ribosyl)imidazole-4-carboxamide [RHEA:18445]
  (6R)-10-formyltetrahydrofolate + 5-amino-1-(5-phospho-beta-D-ribosyl)imidazole-4-carboxamide = 5-formamido-1-(5-phospho-D-ribosyl)imidazole-4-carboxamide + (6S)-5,6,7,8-tetrahydrofolate [RHEA:22192]

Sub-pathway: N(1)-(5-phospho-D-ribosyl)glycinamide from 5-phospho-alpha-D-ribose 1-diphosphate
Step 1 of 2: amidophosphoribosyltransferase (EC 2.4.2.14). Genes: purF (Dacsa_3469, K9YZP1)
  5-phospho-beta-D-ribosylamine + L-glutamate + diphosphate = 5-phospho-alpha-D-ribose 1-diphosphate + L-glutamine + H2O [RHEA:14905]
Step 2 of 2: phosphoribosylamine--glycine ligase (EC 6.3.4.13). Genes: purD (Dacsa_2890, K9YX03)
  5-phospho-beta-D-ribosylamine + glycine + ATP = N(1)-(5-phospho-beta-D-ribosyl)glycinamide + ADP + phosphate + H(+) [RHEA:17453]

Sub-pathway: N(2)-formyl-N(1)-(5-phospho-D-ribosyl)glycinamide from N(1)-(5-phospho-D-ribosyl)glycinamide (10-formyl THF route)
Step 1 of 1: phosphoribosylglycinamide formyltransferase 1 (EC 2.1.2.2). Genes: purN (Dacsa_1009, K9YTR7)
  N(1)-(5-phospho-beta-D-ribosyl)glycinamide + (6R)-10-formyltetrahydrofolate = N(2)-formyl-N(1)-(5-phospho-beta-D-ribosyl)glycinamide + (6S)-5,6,7,8-tetrahydrofolate + H(+) [RHEA:15053]

Sub-pathway: 5-amino-1-(5-phospho-D-ribosyl)imidazole from N(2)-formyl-N(1)-(5-phospho-D-ribosyl)glycinamide
Step 1 of 2: phosphoribosylformylglycinamidine synthase (EC 6.3.5.3). Genes: purL (Dacsa_0882, K9YRU8), purS (Dacsa_0452, K9YSD9)
  N(2)-formyl-N(1)-(5-phospho-beta-D-ribosyl)glycinamide + L-glutamine + ATP + H2O = 2-formamido-N(1)-(5-O-phospho-beta-D-ribosyl)acetamidine + L-glutamate + ADP + phosphate + H(+) [RHEA:17129]
Step 1 of 2: phosphoribosylformylglycinamidine synthase (EC 6.3.5.3); glutaminase (EC 3.5.1.2). Genes: purQ (Dacsa_0453, K9YQP9)
  N(2)-formyl-N(1)-(5-phospho-beta-D-ribosyl)glycinamide + L-glutamine + ATP + H2O = 2-formamido-N(1)-(5-O-phospho-beta-D-ribosyl)acetamidine + L-glutamate + ADP + phosphate + H(+) [RHEA:17129]
  L-glutamine + H2O = L-glutamate + NH4(+) [RHEA:15889]
Step 2 of 2: phosphoribosylformylglycinamidine cyclo-ligase (EC 6.3.3.1). Genes: purM (Dacsa_1073, K9YS61)
  2-formamido-N(1)-(5-O-phospho-beta-D-ribosyl)acetamidine + ATP = 5-amino-1-(5-phospho-beta-D-ribosyl)imidazole + ADP + phosphate + H(+) [RHEA:23032]

Sub-pathway: 5-amino-1-(5-phospho-D-ribosyl)imidazole-4-carboxylate from 5-amino-1-(5-phospho-D-ribosyl)imidazole (N5-CAIR route)
Step 1 of 2: 5-(carboxyamino)imidazole ribonucleotide synthase (EC 6.3.4.18). Genes: purK (Dacsa_2514, K9YXP1)
  5-amino-1-(5-phospho-beta-D-ribosyl)imidazole + hydrogencarbonate + ATP = 5-carboxyamino-1-(5-phospho-D-ribosyl)imidazole + ADP + phosphate + 2 H(+) [RHEA:19317]
Step 2 of 2: 5-(carboxyamino)imidazole ribonucleotide mutase (EC 5.4.99.18). Genes: purE (Dacsa_3189, K9YXQ5)
  5-carboxyamino-1-(5-phospho-D-ribosyl)imidazole + H(+) = 5-amino-1-(5-phospho-D-ribosyl)imidazole-4-carboxylate [RHEA:13193]

Sub-pathway: 5-amino-1-(5-phospho-D-ribosyl)imidazole-4-carboxamide from 5-amino-1-(5-phospho-D-ribosyl)imidazole-4-carboxylate
Step 1 of 2: phosphoribosylaminoimidazolesuccinocarboxamide synthase (EC 6.3.2.6). Genes: purC (Dacsa_0542, K9YSL2)
  5-amino-1-(5-phospho-D-ribosyl)imidazole-4-carboxylate + L-aspartate + ATP = (2S)-2-[5-amino-1-(5-phospho-beta-D-ribosyl)imidazole-4-carboxamido]succinate + ADP + phosphate + 2 H(+) [RHEA:22628]
Step 2 of 2: adenylosuccinate lyase (EC 4.3.2.2). Genes: Dacsa_2172 (K9YXG9)
  (2S)-2-[5-amino-1-(5-phospho-beta-D-ribosyl)imidazole-4-carboxamido]succinate = 5-amino-1-(5-phospho-beta-D-ribosyl)imidazole-4-carboxamide + fumarate [RHEA:23920]
  N(6)-(1,2-dicarboxyethyl)-AMP = fumarate + AMP [RHEA:16853]
